Organism: Gymnopilus dilepis. Proteins placed by automatic annotation (unreviewed entries).

Sub-pathway: (R)-pantoate from 3-methyl-2-oxobutanoate
Step 1 of 2: 3-methyl-2-oxobutanoate hydroxymethyltransferase (EC 2.1.2.11). Genes: CVT26_003983 (A0A409YV38)
  (6R)-5,10-methylene-5,6,7,8-tetrahydrofolate + 3-methyl-2-oxobutanoate + H2O = 2-dehydropantoate + (6S)-5,6,7,8-tetrahydrofolate [RHEA:11824]

Sub-pathway: (R)-pantothenate from (R)-pantoate and beta-alanine
Step 1 of 1: pantoate--beta-alanine ligase (AMP-forming) (EC 6.3.2.1). Genes: CVT26_006070 (A0A409VQ87)
  (R)-pantoate + beta-alanine + ATP = (R)-pantothenate + AMP + diphosphate + H(+) [RHEA:10912]

Pathway: (R)-pantothenate biosynthesis (cofactor biosynthesis) in Gymnopilus dilepis.
